A KEGG organism pathway
Organism: Adhaeribacter radiodurans (Prokaryotes > Bacteria > Bacteroidota > Adhaeribacter)
Genes are placed on KEGG's reference pathway by orthology. The organism may not use every step.

## Reaction sequence 1
Step 1: Phosphatidate => CDP-diacylglycerol. CTP + Phosphatidate <=> Diphosphate + CDP-diacylglycerol (R01799, EC 2.7.7.41). Catalysed by phosphatidate cytidylyltransferase: HUW48_06590.
Step 2: CDP-diacylglycerol => Phosphatidylserine. CDP-diacylglycerol + L-Serine <=> CMP + Phosphatidylserine (R01800, EC 2.7.8.8). Catalysed by CDP-diacylglycerol---serine O-phosphatidyltransferase: pssA (HUW48_20100).
Step 3: Phosphatidylserine => Phosphatidylethanolamine. Phosphatidylserine <=> Phosphatidylethanolamine + CO2 (R02055, EC 4.1.1.65). Catalysed by phosphatidylserine decarboxylase: HUW48_25860.

## Further reactions
  Phosphatidylcholine => Choline phosphate + 1,2-Diacyl-sn-glycerol. Phosphatidylcholine + H2O <=> 1,2-Diacyl-sn-glycerol + Choline phosphate (R01312, EC 3.1.4.3). Catalysed by phospholipase C: HUW48_14385.
  Phosphatidylcholine => 1-Acyl-sn-glycero-3-phosphocholine. Phosphatidylcholine + H2O <=> 1-Acyl-sn-glycero-3-phosphocholine + Fatty acid (R01315, EC 3.1.1.4). Catalysed by phospholipase A1/A2: HUW48_00040.
  Phosphatidylcholine => 2-Acyl-sn-glycero-3-phosphocholine. Phosphatidylcholine + H2O <=> 2-Acyl-sn-glycero-3-phosphocholine + Fatty acid (R01316, EC 3.1.1.32). Catalysed by phospholipase A1/A2: HUW48_00040.
  sn-Glycero-3-phosphocholine => sn-Glycerol 3-phosphate + Choline. sn-Glycero-3-phosphocholine + H2O <=> Choline + sn-Glycerol 3-phosphate (R01030, EC 3.1.4.46). Catalysed by glycerophosphoryl diester phosphodiesterase: HUW48_03960, HUW48_05480, HUW48_20255, HUW48_24750.
  sn-Glycerol 3-phosphate <=> Glycerone phosphate. sn-Glycerol 3-phosphate + NAD+ <=> Glycerone phosphate + NADH + H+ (R00842, EC 1.1.1.94). Catalysed by glycerol-3-phosphate dehydrogenase (NAD(P)+): HUW48_11860.
  1-Acyl-sn-glycerol 3-phosphate => Phosphatidate. Phosphatidate + CoA <=> 1-Acyl-sn-glycerol 3-phosphate + Acyl-CoA (R02241, EC 2.3.1.51). Catalysed by 1-acyl-sn-glycerol-3-phosphate acyltransferase: HUW48_19495.
  sn-Glycerol 3-phosphate <=> Glycerone phosphate. sn-Glycerol 3-phosphate + NADP+ <=> Glycerone phosphate + NADPH + H+ (R00844, EC 1.1.1.94). Catalysed by glycerol-3-phosphate dehydrogenase (NAD(P)+): HUW48_11860.
  sn-Glycerol 3-phosphate <=> Glycerone phosphate. sn-Glycerol 3-phosphate + FAD <=> Glycerone phosphate + FADH2 (R00848, EC 1.1.5.3). Catalysed by glycerol-3-phosphate dehydrogenase: HUW48_24845.
  sn-Glycerol 3-phosphate => 1-Acyl-sn-glycerol 3-phosphate. Acyl phosphate + sn-Glycerol 3-phosphate <=> 1-Acyl-sn-glycerol 3-phosphate + Orthophosphate (R12241, EC 2.3.1.275). Catalysed by acyl phosphate:glycerol-3-phosphate acyltransferase: plsY (HUW48_23415).
  Phosphatidylserine => 2-Acyl-sn-glycero-3-phosphoserine. Phosphatidylserine + H2O <=> 2-Acyl-sn-glycero-3-phosphoserine + Fatty acid (R04034, EC 3.1.1.32). Catalysed by phospholipase A1/A2: HUW48_00040.
  Phosphatidylethanolamine => Ethanolamine phosphate + 1,2-Diacyl-sn-glycerol. Phosphatidylethanolamine + H2O <=> 1,2-Diacyl-sn-glycerol + Ethanolamine phosphate (R02052, EC 3.1.4.3). Catalysed by phospholipase C: HUW48_14385.
  Ethanolamine <=> Acetaldehyde. Ethanolamine <=> Acetaldehyde + Ammonia (R00749, EC 4.3.1.7). Catalysed by ethanolamine ammonia-lyase large subunit: HUW48_08530; ethanolamine ammonia-lyase small subunit: eutC (HUW48_08535).
  Phosphatidylethanolamine => 1-Acyl-sn-glycero-3-phosphoethanolamine. Phosphatidylethanolamine + H2O <=> 1-Acyl-sn-glycero-3-phosphoethanolamine + Fatty acid (R02053, EC 3.1.1.4). Catalysed by phospholipase A1/A2: HUW48_00040.
  sn-Glycero-3-phosphoethanolamine => Ethanolamine + sn-Glycerol 3-phosphate. sn-Glycero-3-phosphoethanolamine + H2O <=> Ethanolamine + sn-Glycerol 3-phosphate (R01470, EC 3.1.4.46). Catalysed by glycerophosphoryl diester phosphodiesterase: HUW48_03960, HUW48_05480, HUW48_20255, HUW48_24750.
  Phosphatidylethanolamine => 2-Acyl-sn-glycero-3-phosphoethanolamine. Phosphatidylethanolamine + H2O <=> 2-Acyl-sn-glycero-3-phosphoethanolamine + Fatty acid (R02054, EC 3.1.1.32). Catalysed by phospholipase A1/A2: HUW48_00040.
  Phosphatidylglycerol => 1,2-Diacyl-sn-glycerol + 1,2-Diacyl-sn-glycerol. Phosphatidylglycerol + H2O <=> 1,2-Diacyl-sn-glycerol + sn-Glycerol 3-phosphate (R02027, EC 3.1.4.3). Catalysed by phospholipase C: HUW48_14385.

The pathway described above: Glycerophospholipid metabolism - Adhaeribacter radiodurans
KEGG pathway add00564
Class: Metabolism > Lipid metabolism

## Modules complete in this genome
  Phosphatidylethanolamine (PE) biosynthesis, PA => PS => PE (M00093)
